A KEGG organism pathway
Organism: Sulfurimonas sp. CVO (Prokaryotes > Bacteria > Campylobacterota > Sulfurimonas)
The steps and any description are KEGG's general ones. This genome's genes are matched to them by orthology.

[Reaction sequence 1 (genes listed for only part of it)]
1) Pyruvate => (R)-2-Methylmalate. Reaction R07399. No gene is listed for this step.
2) (R)-2-Methylmalate <=> 2-Methylmaleate. (R)-2-Methylmalate <=> 2-Methylmaleate + H2O (R03896, EC 4.2.1.35). Catalysed by 3-isopropylmalate/(R)-2-methylmalate dehydratase large subunit: CVO_00165; 3-isopropylmalate/(R)-2-methylmalate dehydratase small subunit: CVO_04340.
3) 2-Methylmaleate <=> D-erythro-3-Methylmalate. 2-Methylmaleate + H2O <=> D-erythro-3-Methylmalate (R03898, EC 4.2.1.35). Catalysed by 3-isopropylmalate/(R)-2-methylmalate dehydratase large subunit: CVO_00165; 3-isopropylmalate/(R)-2-methylmalate dehydratase small subunit: CVO_04340.
4) D-erythro-3-Methylmalate <=> 2-Oxobutanoate. 2-Oxobutanoate + CO2 + NADH + H+ <=> D-erythro-3-Methylmalate + NAD+ (R00994, EC 1.1.1.85). Catalysed by 3-isopropylmalate dehydrogenase: leuB (CVO_04345).

[Further reactions]
  Pyruvate => (S)-2-Acetolactate. (S)-2-Acetolactate + CO2 <=> 2 Pyruvate (R00226, EC 2.2.1.6). Catalysed by acetolactate synthase I/II/III large subunit: CVO_04825; acetolactate synthase I/III small subunit: ilvN (CVO_04820).
  Itaconate <=> Itaconyl-CoA. ATP + Itaconate + CoA <=> ADP + Orthophosphate + Itaconyl-CoA (R02404, EC 6.2.1.5). Catalysed by succinyl-CoA synthetase alpha subunit: sucD (CVO_04595); succinyl-CoA synthetase beta subunit: CVO_04600.

The pathway described above: C5-Branched dibasic acid metabolism - Sulfurimonas sp. CVO
KEGG pathway sulc00660
Class: Metabolism > Carbohydrate metabolism
